# Amino acid metabolism > biosynthesis > serine family > non-photorespiratory serine > phosphoserine phosphatase

Organism: Avicennia marina
Source: MapMan bin assignment (PLAZA 5.0)

Genes assigned to this bin (2):
- MSTRG.15338
- MSTRG.9599

Identifier: 4.1.4.1.3
Parent bin: Amino acid metabolism > biosynthesis > serine family > non-photorespiratory serine
